Organism: Lederbergia lenta. Proteins placed by automatic annotation (unreviewed entries).

Sub-pathway: L-glutamate 5-semialdehyde from L-glutamate
Step 1 of 2: glutamate 5-kinase (EC 2.7.2.11). Genes: proB (NCTC4824_02173, A0A2X4W281)
  L-glutamate + ATP = L-glutamyl 5-phosphate + ADP [RHEA:14877]
Step 2 of 2: glutamate-5-semialdehyde dehydrogenase (EC 1.2.1.41). Genes: proA (NCTC4824_02174, A0A2X4WEF7)
  L-glutamate 5-semialdehyde + phosphate + NADP(+) = L-glutamyl 5-phosphate + NADPH + H(+) [RHEA:19541]

Sub-pathway: L-glutamate 5-semialdehyde from L-ornithine
Step 1 of 1: ornithine aminotransferase (EC 2.6.1.13). Genes: rocD (NCTC4824_03260, A0A2X4ZAN8)
  a 2-oxocarboxylate + L-ornithine = L-glutamate 5-semialdehyde + an L-alpha-amino acid [RHEA:13877]

Sub-pathway: L-proline from L-glutamate 5-semialdehyde
Step 1 of 1: pyrroline-5-carboxylate reductase (EC 1.5.1.2). Genes: proC_2 (NCTC4824_01796, A0A2X4WC02)
  L-proline + NADP(+) = (S)-1-pyrroline-5-carboxylate + NADPH + 2 H(+) [RHEA:14109]
  L-proline + NAD(+) = (S)-1-pyrroline-5-carboxylate + NADH + 2 H(+) [RHEA:14105]

Pathway: L-proline biosynthesis (amino-acid biosynthesis) in Lederbergia lenta.
